KBase model GCF_000196515.1: Folate biosynthesis
Organism: 'Nostoc azollae' 0708
16 reactions and 13 genes.
The model file names no subsystems; reactions are grouped by the subsystem or pathway that their identifiers have in BiGG, VMH, KEGG or MetaCyc, so a group may be only a fragment of its pathway.

1. Tetrahydrobiopterin:NADP+ oxidoreductase (rxn01324_c0), EC 1.1.1.153
   NADP + Tetrahydrobiopterin <=> NADPH + H+ + 6-Lactoyl-5,6,7,8-tetrahydropterin  (cytosol)
   Genes: AAZO_RS15970
   KEGG R01813

2. 6-Lactoyl-5,6,7,8-tetrahydropterin:NADP+ 2'-oxidoreductase (rxn02985_c0), EC 1.1.1.153, 1.1.1.220
   NADP + 6-Lactoyl-5,6,7,8-tetrahydropterin <=> NADPH + H+ + 6-Pyruvoyltetrahydropterin  (cytosol)
   Genes: AAZO_RS15970
   KEGG R04285

3. 2-amino-4-hydroxy-6-(erythro-1,2,3-trihydroxypropyl) dihydropteridine triphosphate lyase (rxn02986_c0), EC 4.2.3.12
   7,8-Dihydroneopterin 3'-triphosphate <=> Triphosphate + 6-Pyruvoyltetrahydropterin  (cytosol)
   Genes: AAZO_RS18020
   KEGG R04286

4. chorismate:L-glutamine aminotransferase (rxn01257_c0), EC 2.6.1.85
   L-Glutamine + Chorismate <=> L-Glutamate + ADC  (cytosol)
   Genes: AAZO_RS01465 or AAZO_RS23780 or AAZO_RS01465
   KEGG R01716

5. 7,8-dihydropteroate:L-glutamate ligase (ADP-forming) (rxn01603_c0), EC 6.3.2.12, 6.3.2.17
   ATP + L-Glutamate + Dihydropteroate => ADP + Phosphate + H+ + Dihydrofolate  (cytosol)
   Genes: AAZO_RS01535
   KEGG R02237

6. Tetrahydrofolate:L-glutamate gamma-ligase (ADP-forming) (rxn00689_c0), EC 6.3.2.17
   ATP + L-Glutamate + Tetrahydrofolate => ADP + Phosphate + H+ + THF-L-glutamate  (cytosol)
   Genes: AAZO_RS01535
   KEGG R00942

7. 4-amino-4-deoxychorismate pyruvate-lyase (rxn03841_c0), EC 4.1.3.38
   ADC => Pyruvate + H+ + ABEE  (cytosol)
   Genes: AAZO_RS01675
   KEGG R05553

8. 2-amino-4-hydroxy-6-hydroxymethyl-7,8-dihydropteridine-diphosphate:4-aminobenzoate 2-amino-4-hydroxydihydropteridine-6-methenyltransferase (rxn02201_c0), EC 2.5.1.15
   ABEE + 2-Amino-4-hydroxy-6-hydroxymethyl-7-8-dihydropteridinediphosphate => PPi + H+ + Dihydropteroate  (cytosol)
   Genes: AAZO_RS05215
   KEGG R03067

9. 2-amino-4-hydroxy-6-hydroxymethyl-7,8-dihydropteridine:4-aminobenzoate 2-amino-4-hydroxydihydropteridine-6-methenyltransferase (rxn02200_c0), EC 2.5.1.15
   ABEE + 6-hydroxymethyl dihydropterin <=> H2O + Dihydropteroate  (cytosol)
   Genes: AAZO_RS05215
   KEGG R03066

10. GTP 8,9-hydrolase (rxn00302_c0), EC 3.5.4.16
   H2O + GTP => Formamidopyrimidine nucleoside triphosphate  (cytosol)
   Genes: AAZO_RS15965
   KEGG R00428

11. formamidopyrimidine nucleoside triphosphate amidohydrolase (rxn03419_c0), EC 3.5.4.16
   H2O + Formamidopyrimidine nucleoside triphosphate <=> Formate + H+ + 2,5-Diaminopyrimidine nucleoside triphosphate  (cytosol)
   Genes: AAZO_RS15965
   KEGG R05046

12. 2,5-Diaminopyrimidine nucleoside triphosphate mutase (rxn03421_c0), EC 3.5.4.16
   2,5-Diaminopyrimidine nucleoside triphosphate <=> 2,5-Diamino-6-(5'-triphosphoryl-3',4'-trihydroxy-2'-oxopentyl)- amino-4-oxopyrimidine  (cytosol)
   Genes: AAZO_RS15965
   KEGG R05048

13. 2-Amino-4-hydroxy-6-(erythro-1,2,3-trihydroxypropyl) dihydropteridine triphosphate hydrolase (rxn03174_c0), EC 3.5.4.16
   2,5-Diamino-6-(5'-triphosphoryl-3',4'-trihydroxy-2'-oxopentyl)- amino-4-oxopyrimidine => H2O + 7,8-Dihydroneopterin 3'-triphosphate  (cytosol)
   Genes: AAZO_RS15965
   KEGG R04639

14. 2-Amino-4-hydroxy-6-(erythro-1,2,3-trihydroxypropyl) dihydropteridine triphosphate phosphohydrolase (alkaline optimum) (rxn03167_c0), EC 3.1.3.1
   3 H2O + 7,8-Dihydroneopterin 3'-triphosphate => 3 Phosphate + 3 H+ + Dihydroneopterin  (cytosol)
   Genes: AAZO_RS23435 and AAZO_RS13530
   KEGG R04620

15. 2-amino-4-hydroxy-6-(D-erythro-1,2,3-trihydroxypropyl)-7,8-dihydropteridine glycolaldehyde-lyase (rxn02504_c0), EC 4.1.2.25
   Dihydroneopterin <=> Glycolaldehyde + 6-hydroxymethyl dihydropterin  (cytosol)
   Genes: AAZO_RS04470
   KEGG R03504

16. ATP:2-amino-4-hydroxy-6-hydroxymethyl-7,8-dihydropteridine 6'-pyrophosphotransferase (rxn02503_c0), EC 2.7.6.3
   ATP + 6-hydroxymethyl dihydropterin <=> AMP + H+ + 2-Amino-4-hydroxy-6-hydroxymethyl-7-8-dihydropteridinediphosphate  (cytosol)
   Genes: AAZO_RS19370 and AAZO_RS22415
   KEGG R03503

Genes: AAZO_RS05215, AAZO_RS04470, AAZO_RS15965, AAZO_RS15970, AAZO_RS19370, AAZO_RS22415, AAZO_RS18020, AAZO_RS23435, AAZO_RS13530, AAZO_RS01675, AAZO_RS01465, AAZO_RS23780, AAZO_RS01535